Hexose metabolism in Jeotgalibaca dankookensis

Class: Carbohydrate metabolism. Proteins placed by automatic annotation (unreviewed entries).

Member: aldose 1-epimerase (EC 5.1.3.3). Genes: mro (BW727_102057, A0A1S6IS40)
  alpha-D-glucose = beta-D-glucose [RHEA:10264]
